One subsystem of Pantoea.stewartii_model (LanCong07/maize), a genome-scale metabolic model of Pantoea stewartii: 1 reaction.
The model file names no subsystems; reactions are grouped by the subsystem or pathway that their identifiers have in BiGG, VMH, KEGG or MetaCyc, so a group may be only a fragment of its pathway.

Boundary reactions, cytosol, leaves the system: Acetone.

Subsystem: Diffusion